Glutathione metabolism in Spirosoma telluris

Class: Sulfur metabolism. Proteins placed by automatic annotation (unreviewed entries).

Member: gamma-glutamyltransferase (EC 2.3.2.2); glutathione gamma-glutamate hydrolase (EC 3.4.19.13). Genes: ggt (HMF3257_13810, A0A327NI30)
  an N-terminal (5-L-glutamyl)-[peptide] + an alpha-amino acid = 5-L-glutamyl amino acid + an N-terminal L-alpha-aminoacyl-[peptide] [RHEA:23904]
  glutathione + H2O = L-cysteinylglycine + L-glutamate [RHEA:28807]
  an S-substituted glutathione + H2O = an S-substituted L-cysteinylglycine + L-glutamate [RHEA:59468]
